# Carbohydrate-Binding Module family CBM114

CAZy family.
Note: Created after Subramanian et al. 2026 [PMID:42103218] who demonstrated the binding activity towards a-1,4-galactosaminogalactan of a module fused with a CE26 in the PelA DA protein, solving its complete structure, in Bacillus cereus ATCC 10987.